Glycine biosynthesis in Haloarcula hispanica N601

Class: Amino-acid biosynthesis. Proteins placed by automatic annotation (unreviewed entries).

Sub-pathway: glycine from L-serine
Step 1 of 1: glycine hydroxymethyltransferase (EC 2.1.2.1). Genes: glyA (HISP_08290, V5TN72)
  (6R)-5,10-methylene-5,6,7,8-tetrahydrofolate + glycine + H2O = (6S)-5,6,7,8-tetrahydrofolate + L-serine [RHEA:15481]
